Pathway: Endocytosis - Desulfosarcina variabilis
KEGG pathway dvr04144
Organism: Desulfosarcina variabilis (Prokaryotes > Bacteria > Thermodesulfobacteriota > Desulfosarcina)
Genes are placed on KEGG's reference pathway by orthology. The organism may not use every step.
Only part of this genome's gene assignments is listed here.
Class: Cellular Processes > Transport and catabolism

## Genes
Dvar_52180: phospholipase D/transphosphatidylase domain protein [K01115; EC 3.1.4.4]
